A KEGG organism pathway
Organism: Trichosurus vulpecula (common brushtail) (Eukaryotes > Animals > Mammals > other Metatheria)
Derived from the reference map by orthology, which does not show that the pathway is active here.

## Reaction sequence 1
Step 1: Uracil <=> 5,6-Dihydrouracil. 5,6-Dihydrouracil + NADP+ <=> Uracil + NADPH + H+ (R00978, EC 1.3.1.2). Catalysed by dihydropyrimidine dehydrogenase (NADP+): DPYD (118858542).
Step 2: 5,6-Dihydrouracil <=> 3-Ureidopropionate. 5,6-Dihydrouracil + H2O <=> 3-Ureidopropionate (R02269, EC 3.5.2.2). Catalysed by dihydropyrimidinase: DPYS (118834616).
Step 3: 3-Ureidopropionate => beta-Alanine. 3-Ureidopropionate + H2O <=> beta-Alanine + CO2 + Ammonia (R00905, EC 3.5.1.6). Catalysed by beta-ureidopropionase: UPB1 (118833465).
Step 4: New starting compound: Thymine <=> (R)-5,6-Dihydrothymine. (R)-5,6-Dihydrothymine + NADP+ <=> Thymine + NADPH + H+ (R01415, EC 1.3.1.2). Catalysed by dihydropyrimidine dehydrogenase (NADP+): DPYD.
Step 5: (R)-5,6-Dihydrothymine <=> (R)-3-Ureidoisobutyrate. (R)-5,6-Dihydrothymine + H2O <=> (R)-3-Ureidoisobutyrate (R03055, EC 3.5.2.2). Catalysed by dihydropyrimidinase: DPYS.
Step 6: (R)-3-Ureidoisobutyrate => (R)-3-Amino-2-methylpropanoate. (R)-3-Ureidoisobutyrate + H2O <=> (R)-3-Amino-2-methylpropanoate + CO2 + Ammonia (R04666, EC 3.5.1.6). Catalysed by beta-ureidopropionase: UPB1.

## Reaction sequence 2
Step 1: UDP => dUDP. dUDP + Thioredoxin disulfide + H2O <=> Thioredoxin + UDP (R02018, EC 1.17.4.1). Catalysed by ribonucleoside-diphosphate reductase subunit M1: RRM1 (118838917); ribonucleoside-diphosphate reductase subunit M2: RRM2B (118833758), RRM2 (118843640).
Step 2: dUDP <=> dUTP. ATP + dUDP <=> ADP + dUTP (R02331, EC 2.7.4.6). Catalysed by nucleoside-diphosphate kinase: NME3 (118831236), NME4 (118831436), 118832839, 118838578, 118838946, NME7 (118845556), 118846419, NME1 (118846420), NME6 (118850008); adenylate/nucleoside-diphosphate kinase: AK9 (118858684).
Step 3: dUTP => dUMP. dUTP + H2O <=> dUMP + Diphosphate (R02100, EC 3.6.1.23). Catalysed by dUTP diphosphatase: DUT (118827900), 118828128.
Step 4: dUMP => dTMP. dUMP + 5,10-Methylenetetrahydrofolate <=> Dihydrofolate + dTMP (R02101, EC 2.1.1.45). Catalysed by thymidylate synthase: TYMS (118845483), 118846034.
Step 5: dTMP => dTDP. ATP + dTMP <=> ADP + dTDP (R02094, EC 2.7.4.9). Catalysed by dTMP kinase: DTYMK (118845356).
Step 6: dTDP <=> dTTP. ATP + dTDP <=> ADP + dTTP (R02093, EC 2.7.4.6). Catalysed by nucleoside-diphosphate kinase: NME3, NME4, 118832839, 118838578, 118838946, NME7, 118846419, NME1, NME6; adenylate/nucleoside-diphosphate kinase: AK9.

## Reaction sequence 3
Step 1: UMP <=> UDP. ATP + UMP <=> ADP + UDP (R00158, EC 2.7.4.14). Catalysed by UMP-CMP kinase: CMPK1 (118848321); UMP-CMP kinase 2, mitochondrial: CMPK2 (118840872).
Step 2: UDP <=> UTP. ATP + UDP <=> ADP + UTP (R00156, EC 2.7.4.6). Catalysed by nucleoside-diphosphate kinase: NME3, NME4, 118832839, 118838578, 118838946, NME7, 118846419, NME1, NME6; adenylate/nucleoside-diphosphate kinase: AK9.
Step 3: UTP => CTP. ATP + UTP + Ammonia <=> ADP + Orthophosphate + CTP (R00571, EC 6.3.4.2). Catalysed by CTP synthase: CTPS2 (118839428), CTPS1 (118839925). Alternatively: ATP + UTP + L-Glutamine + H2O <=> ADP + Orthophosphate + CTP + L-Glutamate (R00573, EC 6.3.4.2). Catalysed by CTP synthase: CTPS2, CTPS1.
Step 4: CTP <=> CDP. ATP + CDP <=> ADP + CTP (R00570, EC 2.7.4.6). Catalysed by nucleoside-diphosphate kinase: NME3, NME4, 118832839, 118838578, 118838946, NME7, 118846419, NME1, NME6; adenylate/nucleoside-diphosphate kinase: AK9.

## Reaction sequence 4
Step 1: ADP => dADP. dADP + Thioredoxin disulfide + H2O <=> Thioredoxin + ADP (R02017, EC 1.17.4.1). Catalysed by ribonucleoside-diphosphate reductase subunit M1: RRM1; ribonucleoside-diphosphate reductase subunit M2: RRM2B, RRM2.
Step 2: dADP => dATP. ATP + dADP <=> ADP + dATP (R01137, EC 2.7.4.6). Catalysed by nucleoside-diphosphate kinase: NME3, NME4, 118832839, 118838578, 118838946, NME7, 118846419, NME1, NME6; adenylate/nucleoside-diphosphate kinase: AK9.
Step 3: New starting compound: GDP => dGDP. dGDP + Thioredoxin disulfide + H2O <=> GDP + Thioredoxin (R02019, EC 1.17.4.1). Catalysed by ribonucleoside-diphosphate reductase subunit M1: RRM1; ribonucleoside-diphosphate reductase subunit M2: RRM2B, RRM2.
Step 4: dGDP => dGTP. ATP + dGDP <=> ADP + dGTP (R01857, EC 2.7.4.6). Catalysed by nucleoside-diphosphate kinase: NME3, NME4, 118832839, 118838578, 118838946, NME7, 118846419, NME1, NME6; adenylate/nucleoside-diphosphate kinase: AK9.
Step 5: New starting compound: CDP => dCDP. dCDP + Thioredoxin disulfide + H2O <=> Thioredoxin + CDP (R02024, EC 1.17.4.1). Catalysed by ribonucleoside-diphosphate reductase subunit M1: RRM1; ribonucleoside-diphosphate reductase subunit M2: RRM2B, RRM2.
Step 6: dCDP <=> dCTP. ATP + dCDP <=> ADP + dCTP (R02326, EC 2.7.4.6). Catalysed by nucleoside-diphosphate kinase: NME3, NME4, 118832839, 118838578, 118838946, NME7, 118846419, NME1, NME6; adenylate/nucleoside-diphosphate kinase: AK9.
Step 7: New starting compound: UDP => dUDP. Reaction R02018 (RRM1, RRM2B, RRM2), as in step 1 of reaction sequence 2.
Step 8: dUDP <=> dUTP. Reaction R02331 (NME3, NME4, 118832839, 118838578, 118838946, NME7, 118846419, NME1, NME6, AK9), as in step 2 of reaction sequence 2.

## Reaction sequence 5
Step 1: L-Glutamine => Carbamoyl phosphate. 2 ATP + L-Glutamine + HCO3- + H2O <=> 2 ADP + Orthophosphate + L-Glutamate + Carbamoyl phosphate (R00575, EC 6.3.5.5). Catalysed by carbamoyl-phosphate synthase / aspartate carbamoyltransferase / dihydroorotase: CAD (118842377).
Step 2: Carbamoyl phosphate => N-Carbamoyl-L-aspartate. Carbamoyl phosphate + L-Aspartate <=> Orthophosphate + N-Carbamoyl-L-aspartate (R01397, EC 2.1.3.2). Catalysed by carbamoyl-phosphate synthase / aspartate carbamoyltransferase / dihydroorotase: CAD.
Step 3: N-Carbamoyl-L-aspartate <=> (S)-Dihydroorotate. (S)-Dihydroorotate + H2O <=> N-Carbamoyl-L-aspartate (R01993, EC 3.5.2.3). Catalysed by carbamoyl-phosphate synthase / aspartate carbamoyltransferase / dihydroorotase: CAD.
Step 4: (S)-Dihydroorotate <=> Orotate. (S)-Dihydroorotate + Quinone <=> Orotate + Hydroquinone (R01868, EC 1.3.5.2). Catalysed by dihydroorotate dehydrogenase: DHODH (118843710).
Step 5: Orotate + 5-Phospho-alpha-D-ribose 1-diphosphate <=> Orotidine 5'-phosphate. Orotidine 5'-phosphate + Diphosphate <=> Orotate + 5-Phospho-alpha-D-ribose 1-diphosphate (R01870, EC 2.4.2.10). Catalysed by uridine monophosphate synthetase: UMPS (118839194).
Step 6: Orotidine 5'-phosphate => UMP. Orotidine 5'-phosphate <=> UMP + CO2 (R00965, EC 4.1.1.23). Catalysed by uridine monophosphate synthetase: UMPS.

## Further reactions
* UMP => Uridine. UMP + H2O <=> Uridine + Orthophosphate (R00963, EC 3.1.3.5). Catalysed by 5'-nucleotidase: NT5C2 (118828861), NT5M (118833880), NT5C1A (118839360), NT5DC4 (118842697), NT5C1B (118842788), 118843321, NT5C (118848154); 5'-nucleotidase: NT5E (118855786).
* Uridine => UMP. ATP + Uridine <=> ADP + UMP (R00964, EC 2.7.1.48). Catalysed by uridine kinase: UCKL1 (118840919), UCK1 (118841499), UCK2 (118845562).
* Uridine => UMP. UTP + Uridine <=> UDP + UMP (R00967). Catalysed by uridine kinase: UCKL1, UCK1, UCK2.
* Uridine => UMP. GTP + Uridine <=> GDP + UMP (R00968, EC 2.7.1.48). Catalysed by uridine kinase: UCKL1, UCK1, UCK2.
* Uridine => UMP. ITP + Uridine <=> IDP + UMP (R00970). Catalysed by uridine kinase: UCKL1, UCK1, UCK2.
* Uridine <=> Uracil. Uridine + Orthophosphate <=> Uracil + alpha-D-Ribose 1-phosphate (R01876, EC 2.4.2.3). Catalysed by uridine phosphorylase: UPP1 (118831580), UPP2 (118837933), 118856069.
* Uridine => UMP. dGTP + Uridine <=> dGDP + UMP (R01880). Catalysed by uridine kinase: UCKL1, UCK1, UCK2.
* Uridine => UMP. dTTP + Uridine <=> dTDP + UMP (R02097). Catalysed by uridine kinase: UCKL1, UCK1, UCK2.
* Uridine => UMP. dCTP + Uridine <=> dCDP + UMP (R02327). Catalysed by uridine kinase: UCKL1, UCK1, UCK2.
* Uridine => UMP. dUTP + Uridine <=> dUDP + UMP (R02332). Catalysed by uridine kinase: UCKL1, UCK1, UCK2.
* UDP => UMP. UDP + H2O <=> UMP + Orthophosphate (R00155, EC 3.6.1.5, 3.6.1.6). Catalysed by apyrase: ENTPD1 (118830235), ENTPD8 (118841906), 118844848, ENTPD3 (118851486); ectonucleoside triphosphate diphosphohydrolase 5/6: ENTPD5 (118827957), ENTPD6 (118844029); soluble calcium-activated nucleotidase 1: CANT1 (118848214); ectonucleoside triphosphate diphosphohydrolase 4: ENTPD4 (118841937).
* dUMP => dUDP. ATP + dUMP <=> ADP + dUDP (R02098, EC 2.7.4.9). Catalysed by dTMP kinase: DTYMK.
* dUMP => Deoxyuridine. dUMP + H2O <=> Deoxyuridine + Orthophosphate (R02102, EC 3.1.3.5, 3.1.3.89). Catalysed by 5'-nucleotidase: NT5C2, NT5M, NT5C1A, NT5DC4, NT5C1B, 118843321, NT5C; 5'-deoxynucleotidase: HDDC2 (118856659); 5'-nucleotidase: NT5E.
* Deoxyuridine => dUMP. ATP + Deoxyuridine <=> ADP + dUMP (R02099, EC 2.7.1.21). Catalysed by thymidine kinase: TK2 (118843939), TK1 (118847536).
* Deoxyuridine <=> Uracil. Deoxyuridine + Orthophosphate <=> Uracil + 2-Deoxy-D-ribose 1-phosphate (R02484, EC 2.4.2.3, 2.4.2.4). Catalysed by uridine phosphorylase: UPP1, UPP2, 118856069; thymidine phosphorylase: TYMP (118849887).
* dTMP => Thymidine. dTMP + H2O <=> Thymidine + Orthophosphate (R01569, EC 3.1.3.5, 3.1.3.89). Catalysed by 5'-nucleotidase: NT5C2, NT5M, NT5C1A, NT5DC4, NT5C1B, 118843321, NT5C; 5'-deoxynucleotidase: HDDC2; 5'-nucleotidase: NT5E.
* Thymidine => dTMP. ATP + Thymidine <=> ADP + dTMP (R01567, EC 2.7.1.21). Catalysed by thymidine kinase: TK2, TK1.
* Thymidine <=> Thymine + 2-Deoxy-D-ribose 1-phosphate. Thymidine + Orthophosphate <=> Thymine + 2-Deoxy-D-ribose 1-phosphate (R01570, EC 2.4.2.4). Catalysed by thymidine phosphorylase: TYMP.
* dTDP => dTMP. dTDP + H2O <=> dTMP + Orthophosphate (R02092, EC 3.6.1.5). Catalysed by apyrase: ENTPD1, ENTPD8, 118844848, ENTPD3.
* dTTP => dTDP. dTTP + H2O <=> dTDP + Orthophosphate (R02095, EC 3.6.1.5). Catalysed by apyrase: ENTPD1, ENTPD8, 118844848, ENTPD3.
* dTTP => dTMP. dTTP + H2O <=> dTMP + Diphosphate (R11323, EC 3.6.1.9). Catalysed by ectonucleotide pyrophosphatase/phosphodiesterase family member 1/3: ENPP1 (118856588), ENPP3 (118857337).
* UTP => UDP. UTP + H2O <=> UDP + Orthophosphate (R00159, EC 3.6.1.5). Catalysed by apyrase: ENTPD1, ENTPD8, 118844848, ENTPD3.
* UTP => UMP. UTP + H2O <=> UMP + Diphosphate (R00662, EC 3.6.1.9). Catalysed by ectonucleotide pyrophosphatase/phosphodiesterase family member 1/3: ENPP1, ENPP3.
* CTP => CMP. CTP + H2O <=> CMP + Diphosphate (R00515, EC 3.6.1.9). Catalysed by ectonucleotide pyrophosphatase/phosphodiesterase family member 1/3: ENPP1, ENPP3.
* Cytidine => CMP. ATP + Cytidine <=> ADP + CMP (R00513, EC 2.7.1.48). Catalysed by uridine kinase: UCKL1, UCK1, UCK2.
* CMP => Cytidine. CMP + H2O <=> Cytidine + Orthophosphate (R00511, EC 3.1.3.5). Catalysed by 5'-nucleotidase: NT5C2, NT5M, NT5C1A, NT5DC4, NT5C1B, 118843321, NT5C; 5'-nucleotidase: NT5E.
* Cytidine => CMP. UTP + Cytidine <=> UDP + CMP (R00516). Catalysed by uridine kinase: UCKL1, UCK1, UCK2.
* CMP <=> CDP. ATP + CMP <=> ADP + CDP (R00512, EC 2.7.4.14). Catalysed by UMP-CMP kinase: CMPK1; UMP-CMP kinase 2, mitochondrial: CMPK2.
* CDP => CMP. CDP + H2O <=> CMP + Orthophosphate (R00514, EC 3.6.1.5). Catalysed by apyrase: ENTPD1, ENTPD8, 118844848, ENTPD3.
* dCTP => dCMP. dCTP + H2O <=> dCMP + Diphosphate (R01668, EC 3.6.1.12). Catalysed by dCTP diphosphatase: DCTPP1 (118832604).
* dCMP => dUMP. dCMP + H2O <=> dUMP + Ammonia (R01663, EC 3.5.4.12). Catalysed by dCMP deaminase: DCTD (118852801).
* dCMP => Deoxycytidine. dCMP + H2O <=> Deoxycytidine + Orthophosphate (R01664, EC 3.1.3.5, 3.1.3.89). Catalysed by 5'-nucleotidase: NT5C2, NT5M, NT5C1A, NT5DC4, NT5C1B, 118843321, NT5C; 5'-deoxynucleotidase: HDDC2; 5'-nucleotidase: NT5E.
* Deoxycytidine => dCMP. ATP + Deoxycytidine <=> ADP + dCMP (R01666, EC 2.7.1.74). Catalysed by deoxycitidine/deoxyadenosine/deoxyguanosine kinase: DCK (118853743).
* dCMP <=> dCDP. ATP + dCMP <=> ADP + dCDP (R01665, EC 2.7.4.14). Catalysed by UMP-CMP kinase: CMPK1; UMP-CMP kinase 2, mitochondrial: CMPK2.
* 2'-Deoxy-5-hydroxymethylcytidine-5'-diphosphate => 2'-Deoxy-5-hydroxymethylcytidine-5'-triphosphate. 2'-Deoxy-5-hydroxymethylcytidine-5'-diphosphate + ATP <=> 2'-Deoxy-5-hydroxymethylcytidine-5'-triphosphate + ADP (R00139, EC 2.7.4.6). Catalysed by nucleoside-diphosphate kinase: NME3, NME4, 118832839, 118838578, 118838946, NME7, 118846419, NME1, NME6.
* Deoxycytidine => Deoxyuridine. Deoxycytidine + H2O <=> Deoxyuridine + Ammonia (R02485, EC 3.5.4.5). Catalysed by cytidine deaminase: CDA (118838422).
* Cytidine => CMP. GTP + Cytidine <=> GDP + CMP (R00517, EC 2.7.1.48). Catalysed by uridine kinase: UCKL1, UCK1, UCK2.
* Cytidine => CMP. dATP + Cytidine <=> dADP + CMP (R01548). Catalysed by uridine kinase: UCKL1, UCK1, UCK2.
* Cytidine => Uridine. Cytidine + H2O <=> Uridine + Ammonia (R01878, EC 3.5.4.5). Catalysed by cytidine deaminase: CDA.
* Cytidine => CMP. dGTP + Cytidine <=> dGDP + CMP (R02091). Catalysed by uridine kinase: UCKL1, UCK1, UCK2.
* Cytidine => CMP. dCTP + Cytidine <=> dCDP + CMP (R02371). Catalysed by uridine kinase: UCKL1, UCK1, UCK2.
* Cytidine => CMP. dUTP + Cytidine <=> dUDP + CMP (R02372). Catalysed by uridine kinase: UCKL1, UCK1, UCK2.
* CTP => CDP. CTP + H2O <=> CDP + Orthophosphate (R00569, EC 3.6.1.5). Catalysed by apyrase: ENTPD1, ENTPD8, 118844848, ENTPD3.
* P1,P4-Bis(5'-uridyl) tetraphosphate => UTP. P1,P4-Bis(5'-uridyl) tetraphosphate + H2O <=> UTP + UMP (R00969, EC 3.6.1.17). Catalysed by bis(5'-nucleosidyl)-tetraphosphatase: NUDT2 (118830602).

This pathway is Pyrimidine metabolism - Trichosurus vulpecula (common brushtail).
KEGG pathway tvp00240
Class: Metabolism > Nucleotide metabolism

## Modules complete in this genome
* Pyrimidine degradation, uracil => beta-alanine, thymine => 3-aminoisobutanoate (M00046)
* Pyrimidine ribonucleotide biosynthesis, UMP => UDP/UTP,CDP/CTP (M00052)
* Deoxyribonucleotide biosynthesis, ADP/GDP/CDP/UDP => dATP/dGTP/dCTP/dUTP (M00053)
* Pyrimidine deoxyribonucleotide biosynthesis, UDP => dTTP (M00938)
